DNA replication in Mycolicibacterium fluoranthenivorans

Class: Genetic information processing. Proteins placed by automatic annotation (unreviewed entries).

Member: ribonucleoside-diphosphate reductase (EC 1.17.4.1). Genes: FHU31_002169 (A0A7G8PM42), FHU31_002182 (A0A7X5TYP1)
  a 2'-deoxyribonucleoside 5'-diphosphate + [thioredoxin]-disulfide + H2O = a ribonucleoside 5'-diphosphate + [thioredoxin]-dithiol [RHEA:23252]
